Enzyme classification > EC_1 oxidoreductases > EC_1.1 oxidoreductase acting on CH-OH group of donor
Setaria italica, MapMan bin assignment (PLAZA 5.0)

Identifier: 50.1.1
Parent bin: Enzyme classification > EC_1 oxidoreductases

Genes assigned to this bin (93):
Seita.1G023600 Seita.1G171000 Seita.1G226500 Seita.1G250000 Seita.1G250200 Seita.1G250300 Seita.1G250400 Seita.1G295800 Seita.2G043700 Seita.2G198700 Seita.2G198800 Seita.2G199100 Seita.2G199300 Seita.2G389500 Seita.2G389600 Seita.2G437600 Seita.2G437700 Seita.2G437800 Seita.3G081900 Seita.3G138800 Seita.3G207100 Seita.3G219400 Seita.3G219700 Seita.3G219900 Seita.3G284800
Seita.4G115500 Seita.4G178000 Seita.4G178100 Seita.4G178200 Seita.4G178300 Seita.4G178500 Seita.4G178600 Seita.5G228500 Seita.5G248100 Seita.5G312900 Seita.5G380500 Seita.5G380600 Seita.5G380700 Seita.5G439100 Seita.5G440000 Seita.5G440100 Seita.5G467900 Seita.6G026000 Seita.6G026500 Seita.6G055000 Seita.6G055100 Seita.6G055200 Seita.6G055300 Seita.6G118600 Seita.6G216800
Seita.6G227700 Seita.7G029200 Seita.7G030400 Seita.7G049900 Seita.7G051800 Seita.7G051900 Seita.7G052000 Seita.7G052200 Seita.7G052400 Seita.7G052500 Seita.7G063600 Seita.7G114000 Seita.7G114200 Seita.7G114300 Seita.7G114700 Seita.7G115200 Seita.7G115300 Seita.7G152300 Seita.7G161100 Seita.7G178700 Seita.7G178800 Seita.7G178900 Seita.7G179000 Seita.7G179100 Seita.7G179200
Seita.7G179300 Seita.7G179400 Seita.7G234000 Seita.8G124000 Seita.8G124100 Seita.8G216200 Seita.8G216400 Seita.8G216500 Seita.8G216600 Seita.8G217200 Seita.8G252100 Seita.9G042400 Seita.9G247500 Seita.9G292500 Seita.9G296100 Seita.9G460300 Seita.9G515100 Seita.9G515200
